Organism: Nocardioides anomalus. Proteins placed by automatic annotation (unreviewed entries).

Sub-pathway: (4-hydroxyphenyl)pyruvate from prephenate (NAD(+) route)
Step 1 of 1: prephenate dehydrogenase (EC 1.3.1.12). Genes: G5V58_12035 (A0A6G6WDW4)
  prephenate + NAD(+) = 3-(4-hydroxyphenyl)pyruvate + CO2 + NADH [RHEA:13869]

Pathway: L-tyrosine biosynthesis (amino-acid biosynthesis) in Nocardioides anomalus.
